Organism: Bradyrhizobium huanghuaihaiense. Proteins placed by automatic annotation (unreviewed entries).

Member: enoyl-[acyl-carrier-protein] reductase (NADH) (EC 1.3.1.9). Genes: IQ16_06301 (A0A562R3U8), IQ16_05827 (A0A562R6S6), IQ16_00306 (A0A562S583)
  a 2,3-saturated acyl-[ACP] + NAD(+) = a (2E)-enoyl-[ACP] + NADH + H(+) [RHEA:10240]
Member: beta-ketoacyl-[acyl-carrier-protein] synthase III (EC 2.3.1.180). Genes: fabH (IQ16_03229, A0A562RP16)
  malonyl-[ACP] + acetyl-CoA + H(+) = 3-oxobutanoyl-[ACP] + CO2 + CoA [RHEA:12080]
Member: 3-hydroxyacyl-[acyl-carrier-protein] dehydratase (EC 4.2.1.59); trans-2-decenoyl-[acyl-carrier-protein] isomerase (EC 5.3.3.14). Genes: fabA (IQ16_00308, A0A562S5U9)
  a (3R)-hydroxyacyl-[ACP] = a (2E)-enoyl-[ACP] + H2O [RHEA:13097]
  (3R)-hydroxydecanoyl-[ACP] = (2E)-decenoyl-[ACP] + H2O [RHEA:41860]
  (2E)-decenoyl-[ACP] = (3Z)-decenoyl-[ACP] [RHEA:23568]
Member: 3-oxoacyl-[acyl-carrier-protein] reductase (EC 1.1.1.100). Genes: IQ16_04431 (A0A562RHU1)
  a (3R)-hydroxyacyl-[ACP] + NADP(+) = a 3-oxoacyl-[ACP] + NADPH + H(+) [RHEA:17397]
Member: beta-ketoacyl-[acyl-carrier-protein] synthase I (EC 2.3.1.41); beta-ketoacyl-[acyl-carrier-protein] synthase II (EC 2.3.1.179). Genes: IQ16_06871 (A0A562QZ11), IQ16_04433 (A0A562RFW4)
  a fatty acyl-[ACP] + malonyl-[ACP] + H(+) = a 3-oxoacyl-[ACP] + holo-[ACP] + CO2 [RHEA:22836]
  (9Z)-hexadecenoyl-[ACP] + malonyl-[ACP] + H(+) = 3-oxo-(11Z)-octadecenoyl-[ACP] + holo-[ACP] + CO2 [RHEA:55040]
Other members. Genes: IQ16_06759 (A0A562R041), acpP (IQ16_04432, A0A562RFR4)

Pathway: fatty acid biosynthesis (lipid metabolism) in Bradyrhizobium huanghuaihaiense.
